One subsystem of EMBL GEMs Micromonospora rhizosphaerae DSM 45431, a genome-scale metabolic model of Micromonospora rhizosphaerae DSM 45431: 80 reactions and 79 genes.
The model file names no subsystems; reactions are grouped by the subsystem or pathway that their identifiers have in BiGG, VMH, KEGG or MetaCyc, so a group may be only a fragment of its pathway.

1. 2  hydroxymethyl phenol transport inout via proton symport
   H+ [extracellular space] + 2 Hydroxymethyl phenol [extracellular space] <-> H+ [cytosol] + 2 Hydroxymethyl phenol [cytosol]

2. 2 Phosphoglycolate transport inout via proton symport
   H+ [extracellular space] + 2-Phosphoglycolate [extracellular space] <-> 2-Phosphoglycolate [cytosol] + H+ [cytosol]

3. L arabinitol transport via passive diffusion
   L Arabinitol [extracellular space] <-> L Arabinitol [cytosol]

4. ACYSBMNt
   Acetyl-cystine-bimane [cytosol] <-> Acetyl-cystine-bimane [extracellular space]

5. Adenosine transport in via proton symport
   Adenosine [extracellular space] + H+ [extracellular space] -> Adenosine [cytosol] + H+ [cytosol]
   Genes: WP_091345137.1

6. L-alanine transport via ABC system
   ATP [cytosol] + H2O [cytosol] + L-Alanine [extracellular space] -> ADP [cytosol] + L-Alanine [cytosol] + H+ [cytosol] + Phosphate [cytosol]
   Genes: WP_091341499.1 and WP_091343329.1 and WP_091346039.1 and WP_091346040.1 and WP_091349629.1

7. L-arabinose transport via proton symport
   L-Arabinose [extracellular space] + H+ [extracellular space] <-> L-Arabinose [cytosol] + H+ [cytosol]
   Genes: WP_091347882.1

8. Arbutin transport via PEPPyr PTS
   Phosphoenolpyruvate [cytosol] + Arbutin [extracellular space] -> Arbutin 6-phosphate [cytosol] + Pyruvate [cytosol]

9. L aspartate reversible transport via proton symport
   L-Aspartate [extracellular space] + H+ [extracellular space] <-> L-Aspartate [cytosol] + H+ [cytosol]
   Genes: WP_091340138.1

10. Beta Alanine transport in via proton symport
   Beta-Alanine [extracellular space] + H+ [extracellular space] -> Beta-Alanine [cytosol] + H+ [cytosol]
   Genes: WP_091345764.1

11. BMNt
   Bimane [cytosol] <-> Bimane [extracellular space]

12. Cadmium transport out via ABC system, EC 3.6.3.46
   ATP [cytosol] + Cadmium [cytosol] + H2O [cytosol] -> ADP [cytosol] + H+ [cytosol] + Phosphate [cytosol] + Cadmium [extracellular space]
   Genes: WP_091344847.1

13. Chloride transport via proton antiport (2:1) (periplasm)
   H+ [cytosol] + 2 Chloride [extracellular space] <-> 2 Chloride [cytosol] + H+ [extracellular space]

14. Cobalt (Co+2) transport via diffusion (extracellular to cytoplasm)
   Co2+ [cytosol] <-> Co2+ [extracellular space]
   Genes: WP_091336617.1

15. Cytosine transport in via proton symport
   Cytosine [extracellular space] + H+ [extracellular space] -> Cytosine [cytosol] + H+ [cytosol]
   Genes: WP_091345137.1

16. D-alanine transport via proton symport
   D-Alanine [extracellular space] + H+ [extracellular space] <-> D-Alanine [cytosol] + H+ [cytosol]
   Genes: WP_091345764.1

17. D-serine transport via proton symport
   H+ [extracellular space] + D-Serine [extracellular space] <-> H+ [cytosol] + D-Serine [cytosol]
   Genes: WP_091345764.1

18. Iron (II) transport via ABC system
   ATP [cytosol] + H2O [cytosol] + Fe2+ [extracellular space] -> ADP [cytosol] + Fe2+ [cytosol] + H+ [cytosol] + Phosphate [cytosol]
   Genes: (WP_091343854.1 and WP_091346117.1) or (WP_091342923.1 and WP_091342925.1 and WP_091349062.1)

19. Iron (III) transport via ABC system, EC 3.6.3.30
   ATP [cytosol] + H2O [cytosol] + Fe3+ [extracellular space] -> ADP [cytosol] + Fe3+ [cytosol] + H+ [cytosol] + Phosphate [cytosol]
   Genes: WP_091343854.1 and WP_091346117.1

20. Ferric iron uptake, plasma membrane
   Fe3+ [extracellular space] -> Fe3+ [cytosol]
   Genes: WP_091338920.1 and WP_091338923.1 and WP_091338926.1

21. Fumarate reversible transport via symport
   Fumarate [extracellular space] + H+ [extracellular space] <-> Fumarate [cytosol] + H+ [cytosol]
   Genes: WP_091341472.1

22. D-galactonate transport via proton symport, reversible
   D-Galactonate [extracellular space] + H+ [extracellular space] <-> D-Galactonate [cytosol] + H+ [cytosol]
   Genes: WP_091344080.1

23. D-glucose transport via ABC system, EC 3.6.3.17
   ATP [cytosol] + H2O [cytosol] + D-Glucose [extracellular space] -> ADP [cytosol] + D-Glucose [cytosol] + H+ [cytosol] + Phosphate [cytosol]
   Genes: WP_091337717.1 and WP_091347196.1 and WP_091347198.1

24. D gluconate transport via proton symport
   H+ [extracellular space] + D Gluconate [extracellular space] -> H+ [cytosol] + D Gluconate [cytosol]

25. L-glutamine transport via ABC system, EC 3.6.3.21
   ATP [cytosol] + H2O [cytosol] + L-Glutamine [extracellular space] -> ADP [cytosol] + L-Glutamine [cytosol] + H+ [cytosol] + Phosphate [cytosol]
   Genes: WP_091340391.1 and WP_091340392.1 and WP_091340397.1 and WP_091343760.1

26. L-glutamate transport via ABC system, EC 3.6.3.21
   ATP [cytosol] + H2O [cytosol] + L-Glutamate [extracellular space] -> ADP [cytosol] + L-Glutamate [cytosol] + H+ [cytosol] + Phosphate [cytosol]
   Genes: WP_091340870.1 and WP_091340872.1

27. L glutamate transport via proton symport  reversible
   L-Glutamate [extracellular space] + H+ [extracellular space] <-> L-Glutamate [cytosol] + H+ [cytosol]
   Genes: WP_091340138.1

28. Na+/glutamate symport
   L-Glutamate [extracellular space] + Sodium [extracellular space] -> L-Glutamate [cytosol] + Sodium [cytosol]
   Genes: WP_091340138.1

29. Glycine betaine transport via proton symport, reversible
   Glycine betaine [extracellular space] + H+ [extracellular space] <-> Glycine betaine [cytosol] + H+ [cytosol]

30. Sn-Glycerol 3-phosphate transport via ABC system, EC 3.6.3.20
   ATP [cytosol] + H2O [cytosol] + Glycerol 3-phosphate [extracellular space] -> ADP [cytosol] + Glycerol 3-phosphate [cytosol] + H+ [cytosol] + Phosphate [cytosol]
   Genes: (WP_091342111.1 and WP_091342145.1 and WP_091342147.1) or (WP_091336177.1 and WP_091343597.1 and WP_091345656.1 and WP_091348963.1)

31. Hexadecanoate transport via proton symport
   H+ [periplasm] + Hexadecanoate (n-C16:0) [periplasm] -> H+ [cytosol] + Hexadecanoate (n-C16:0) [cytosol]
   Genes: WP_091347314.1

32. Hexanesulfonate transport via ABC system
   ATP [cytosol] + H2O [cytosol] + Hexanesulfonate [extracellular space] -> ADP [cytosol] + H+ [cytosol] + Phosphate [cytosol] + Hexanesulfonate [cytosol]

33. L histidine reversible transport via proton symport
   H+ [extracellular space] + L-Histidine [extracellular space] <-> H+ [cytosol] + L-Histidine [cytosol]
   Genes: WP_091345764.1

34. Ydroxyphenylacetate transport in via proton symporter
   H+ [extracellular space] + 4-Hydroxyphenylacetate [extracellular space] <-> H+ [cytosol] + 4-Hydroxyphenylacetate [cytosol]
   Genes: WP_091343820.1

35. Hydroquinone transport inout via proton symport
   H+ [extracellular space] + Hydroquinone [extracellular space] <-> H+ [cytosol] + Hydroquinone [cytosol]

36. L-isoleucine transport via ABC system
   ATP [cytosol] + H2O [cytosol] + L-Isoleucine [extracellular space] -> ADP [cytosol] + H+ [cytosol] + L-Isoleucine [cytosol] + Phosphate [cytosol]
   Genes: WP_091341499.1 and WP_091343329.1 and WP_091346039.1 and WP_091346040.1 and WP_091349629.1

37. Inosine transport in via proton symport
   H+ [extracellular space] + Inosine [extracellular space] -> H+ [cytosol] + Inosine [cytosol]
   Genes: WP_091345137.1

38. Lactose transport via PEP:Pyr PTS
   Phosphoenolpyruvate [cytosol] + Lactose [extracellular space] -> Pyruvate [cytosol] + Lactose-6-phosphate [cytosol]

39. Lactose transport via ABC system (import)
   ATP [cytosol] + H2O [cytosol] + Lactose [extracellular space] -> ADP [cytosol] + H+ [cytosol] + Lactose [cytosol] + Phosphate [cytosol]
   Genes: WP_091342105.1 and WP_091342108.1 and WP_091347510.1

40. L-leucine transport via ABC system
   ATP [cytosol] + H2O [cytosol] + L-Leucine [extracellular space] -> ADP [cytosol] + H+ [cytosol] + L-Leucine [cytosol] + Phosphate [cytosol]
   Genes: (WP_091337176.1 and WP_091341499.1 and WP_091346039.1 and WP_091346040.1 and WP_091349629.1) or (WP_091341499.1 and WP_091343329.1 and WP_091346039.1 and WP_091346040.1 and WP_091349629.1)

41. L-leucine transport in via sodium symport
   L-Leucine [periplasm] + Sodium [periplasm] <-> L-Leucine [cytosol] + Sodium [cytosol]

42. L lysine transport out via proton antiport reversible
   L-Lysine [cytosol] + H+ [extracellular space] -> H+ [cytosol] + L-Lysine [extracellular space]
   Genes: WP_091342172.1

43. D malate transport in via proton symport
   H+ [extracellular space] + D-Malate [extracellular space] -> H+ [cytosol] + D-Malate [cytosol]

44. L malate reversible transport via proton symport
   H+ [extracellular space] + L-Malate [extracellular space] <-> H+ [cytosol] + L-Malate [cytosol]
   Genes: WP_091341472.1

45. Maltose transport via ABC system, EC 3.6.3.19
   ATP [cytosol] + H2O [cytosol] + Maltose [extracellular space] -> ADP [cytosol] + H+ [cytosol] + Maltose [cytosol] + Phosphate [cytosol]
   Genes: (WP_091337717.1 and WP_091347196.1 and WP_091347198.1) or (WP_091342186.1 and WP_091342187.1 and WP_091349854.1) or (WP_091342186.1 and WP_091345290.1 and WP_091345706.1)

46. MALTHPabc
   ATP [cytosol] + H2O [cytosol] + Maltoheptaose [extracellular space] -> ADP [cytosol] + H+ [cytosol] + Maltoheptaose [cytosol] + Phosphate [cytosol]
   Genes: WP_091337717.1 and WP_091347196.1 and WP_091347198.1

47. Magnesium transport in/out via permease (no H+)
   Magnesium [extracellular space] -> Magnesium [cytosol]
   Genes: WP_091336617.1 or WP_091337935.1

48. Manganese transport in via proton symport
   H+ [extracellular space] + Mn2+ [extracellular space] -> H+ [cytosol] + Mn2+ [cytosol]
   Genes: WP_091341728.1 or WP_091345641.1

49. Sodium proton antiporter (H:NA is 2)
   Sodium [cytosol] + 2 H+ [extracellular space] -> 2 H+ [cytosol] + Sodium [extracellular space]
   Genes: WP_091344535.1

50. O-antigen unit (O5) translocase
   H+ [periplasm] + Undecaprenyl diphosphate galactose-rhamnose-mannose-abequose-acetyl [cytosol] -> H+ [cytosol] + Undecaprenyl diphosphate galactose-rhamnose-mannose-abequose-acetyl [periplasm]

51. O-antigen unit (O5) translocase
   Undecaprenyl diphosphate galactose-rhamnose-mannose-abequose-acetyl [periplasm] -> Undecaprenyl diphosphate galactose-rhamnose-mannose-abequose-acetyl [extracellular space]

52. PACt2r
   H+ [extracellular space] + Phenylacetic acid [extracellular space] <-> H+ [cytosol] + Phenylacetic acid [cytosol]

53. Pdima translocase
   Phthiocerol dimycocerosate A (Mtb) [cytosol] -> Phthiocerol dimycocerosate A (Mtb) [extracellular space]

54. L phenylalanine reversible transport via proton symport
   H+ [extracellular space] + L-Phenylalanine [extracellular space] <-> H+ [cytosol] + L-Phenylalanine [cytosol]
   Genes: WP_091345764.1

55. Phosphate transport via ABC system, EC 3.6.3.27
   ATP [cytosol] + H2O [cytosol] + Phosphate [extracellular space] -> ADP [cytosol] + H+ [cytosol] + 2 Phosphate [cytosol]
   Genes: WP_091336018.1

56. Putrescine transport via ABC system, EC 3.6.3.31
   ATP [cytosol] + H2O [cytosol] + Putrescine [extracellular space] -> ADP [cytosol] + H+ [cytosol] + Phosphate [cytosol] + Putrescine [cytosol]
   Genes: (WP_091338841.1 and WP_091338844.1 and WP_091345065.1 and WP_091345073.1) or (WP_091340363.1 and WP_091340366.1 and WP_091340369.1 and WP_091348661.1)

57. Agmatine/putrescine antiporter (periplasm)
   Putrescine [cytosol] + Agmatine [periplasm] <-> Agmatine [cytosol] + Putrescine [periplasm]
   Genes: WP_091345764.1

58. Raffinose transport in via proton symport
   H+ [extracellular space] + Raffinose [extracellular space] -> H+ [cytosol] + Raffinose [cytosol]

59. D-ribose transport via ABC system, EC 3.6.3.17
   ATP [cytosol] + H2O [cytosol] + D-Ribose [extracellular space] -> ADP [cytosol] + H+ [cytosol] + Phosphate [cytosol] + D-Ribose [cytosol]
   Genes: WP_091337717.1 and WP_091347196.1 and WP_091347198.1

60. Nicotinamide riboside transport into periplasm
   N Ribosylnicotinamide C11H15N2O5 [extracellular space] -> N Ribosylnicotinamide C11H15N2O5 [periplasm]

61. Nicotinamide riboside transport
   N Ribosylnicotinamide C11H15N2O5 [periplasm] -> N Ribosylnicotinamide C11H15N2O5 [cytosol]
   Genes: WP_091341658.1

62. Salicin transport via PEP:Pyr PTS
   Phosphoenolpyruvate [cytosol] + Salicin [extracellular space] -> Pyruvate [cytosol] + Salicin 6-phosphate [cytosol]

63. L serine reversible transport via proton symport
   H+ [extracellular space] + L-Serine [extracellular space] <-> H+ [cytosol] + L-Serine [cytosol]
   Genes: WP_091345764.1

64. Sulfate transport in via proton symport
   H+ [extracellular space] + Sulfate [extracellular space] -> H+ [cytosol] + Sulfate [cytosol]
   Genes: WP_091343735.1 or WP_091349822.1

65. Spermidine transport via ABC system, EC 3.6.3.31
   ATP [cytosol] + H2O [cytosol] + Spermidine [extracellular space] -> ADP [cytosol] + H+ [cytosol] + Phosphate [cytosol] + Spermidine [cytosol]
   Genes: (WP_091338841.1 and WP_091338844.1 and WP_091345065.1 and WP_091345073.1) or (WP_091340363.1 and WP_091340366.1 and WP_091340369.1 and WP_091348661.1)

66. Sulfur diffusion
   Sulfur [extracellular space] <-> Sulfur [cytosol]
   Genes: none (spontaneous)

67. Tartrate/succinate antiporter
   Succinate [cytosol] + L-tartrate [extracellular space] <-> L-tartrate [cytosol] + Succinate [extracellular space]

68. Trehalose  transport via ABC system
   ATP [cytosol] + H2O [cytosol] + Trehalose [extracellular space] -> ADP [cytosol] + H+ [cytosol] + Phosphate [cytosol] + Trehalose [cytosol]
   Genes: WP_091337717.1 and WP_091347196.1 and WP_091347198.1

69. L tryptophan reversible transport via proton symport
   H+ [extracellular space] + L-Tryptophan [extracellular space] <-> H+ [cytosol] + L-Tryptophan [cytosol]
   Genes: WP_091345764.1

70. L tyrosine reversible transport via proton symport
   H+ [extracellular space] + L-Tyrosine [extracellular space] <-> H+ [cytosol] + L-Tyrosine [cytosol]
   Genes: WP_091345764.1

71. Uracil transport in via proton symport
   H+ [extracellular space] + Uracil [extracellular space] -> H+ [cytosol] + Uracil [cytosol]
   Genes: WP_091341101.1 or WP_091344137.1

72. Urate permease
   H+ [extracellular space] + Urate [extracellular space] <-> H+ [cytosol] + Urate [cytosol]

73. L-valine transport via ABC system
   ATP [cytosol] + H2O [cytosol] + L-Valine [extracellular space] -> ADP [cytosol] + H+ [cytosol] + Phosphate [cytosol] + L-Valine [cytosol]
   Genes: WP_091341499.1 and WP_091343329.1 and WP_091346039.1 and WP_091346040.1 and WP_091349629.1

74. D-xylose transport via ABC system
   ATP [cytosol] + H2O [cytosol] + D-Xylose [extracellular space] -> ADP [cytosol] + H+ [cytosol] + Phosphate [cytosol] + D-Xylose [cytosol]
   Genes: (WP_091335452.1 and WP_091335456.1 and WP_091341987.1) or (WP_091337717.1 and WP_091347196.1 and WP_091347198.1)

75. Cadminum transport out via antiport
   Cadmium [cytosol] + H+ [extracellular space] + Potassium [extracellular space] -> H+ [cytosol] + Potassium [cytosol] + Cadmium [extracellular space]
   Genes: WP_091350157.1

76. NAKtr
   Potassium [cytosol] + Sodium [extracellular space] -> Sodium [cytosol] + Potassium [extracellular space]
   Genes: WP_091337075.1

77. Potassium ABC transporter, EC 3.6.3.12
   ATP [cytosol] + H2O [cytosol] + Potassium [extracellular space] -> ADP [cytosol] + H+ [cytosol] + Potassium [cytosol] + Phosphate [cytosol]
   Genes: WP_091344375.1 and WP_091344377.1 and WP_091344379.1

78. Zinc transport out via antiport
   Zinc [cytosol] + H+ [extracellular space] + Potassium [extracellular space] -> H+ [cytosol] + Potassium [cytosol] + Zinc [extracellular space]
   Genes: WP_091350157.1

79. Copper transport via ABC system, EC 3.6.3.4
   ATP [cytosol] + H2O [cytosol] + Cu2+ [extracellular space] -> ADP [cytosol] + Cu2+ [cytosol] + H+ [cytosol] + Phosphate [cytosol]
   Genes: WP_091337788.1

80. Copper export via ATPase, EC 3.6.3.4
   ATP [cytosol] + Cu2+ [cytosol] + H2O [cytosol] -> ADP [cytosol] + H+ [cytosol] + Phosphate [cytosol] + Cu2+ [extracellular space]
   Genes: WP_091337788.1 or WP_091342503.1 or WP_091348558.1 or WP_091349669.1

Subsystem: Transport